Purine nucleoside salvage in Corallococcus aberystwythensis

Class: Purine metabolism. Proteins placed by automatic annotation (unreviewed entries).

Member: purine-nucleoside phosphorylase (EC 2.4.2.1). Genes: D7W81_39835 (A0A3A8P7D7)
  a purine D-ribonucleoside + phosphate = a purine nucleobase + alpha-D-ribose 1-phosphate [RHEA:19805]
